# Bacterial invasion of epithelial cells - Talpa occidentalis (Iberian mole)
KEGG pathway tod05100
Organism: Talpa occidentalis (Iberian mole) (Eukaryotes > Animals > Mammals > Eulipotyphla)
Genes are placed on KEGG's reference pathway by orthology. The organism may not use every step.
Class: Human Diseases > Infectious disease: bacterial

[Interactions and regulation (reference wiring, genes placed by orthology)]
* CDH1 activates CTNNB1.
* CTNNB1 is linked to CTNNA3/CTNNA1/CTNNA2 and ARHGAP10 (relation type not given).
* ARHGAP10 activates ACTG1/ACTB.
* CBL ubiquitinates MET.
* MET phosphorylates GAB1.
* GAB1 activates PIK3R3 group (PIK3R3, PIK3R2, PIK3R1, PIK3CD, PIK3CA, PIK3CB) and CRK/CRKL.
* PIK3R3 group activates CDC42.
* CDC42 activates WASL.
* WASL activates ACTR2 group (ACTR2, ACTR3B, ACTR3, ARPC5L, ARPC5, ARPC4, ARPC1A, ARPC1B, ARPC2, 119252418 [ARPC3]).
* ACTR2 group activates ACTG1/ACTB.
* CRK/CRKL activates DOCK1.
* DOCK1 activates RAC1.
* RAC1 activates WASF1/WASF2.
* WASF1/WASF2 activates ACTR2 group.
* SRC activates CTTN/HCLS1 and PTK2.
* CTTN/HCLS1 activates DNM1/DNM3/DNM2.
* PTK2 activates BCAR1.
* BCAR1 phosphorylates PXN.
* PXN activates ACTG1/ACTB.
* FN1 activates ITGA5/ITGB1.
* ITGA5/ITGB1 activates ILK.
* ILK phosphorylates PXN.
* ARHGEF26 activates RHOG/119246674 [RHOG].
* RHOG/119246674 [RHOG] activates ELMO1/ELMO2/ELMO3.
* ELMO1/ELMO2/ELMO3 activates DOCK1.
* RHOA/119242628 [RHOA] activates ACTG1/ACTB.
* VCL activates ACTG1/ACTB.

[Genes]
* PIK3CD (119236721): phosphatidylinositol 4,5-bisphosphate 3-kinase catalytic subunit delta isoform [K00922; EC 2.7.1.153]
* PIK3CA (119257304): phosphatidylinositol 4,5-bisphosphate 3-kinase catalytic subunit alpha isoform [K00922; EC 2.7.1.153]
* PIK3CB (119257726): phosphatidylinositol 4,5-bisphosphate 3-kinase catalytic subunit beta isoform isoform X1 [K00922; EC 2.7.1.153]
* DNM1 (119233017): dynamin-1 isoform X1 [K01528; EC 3.6.5.5]
* DNM3 (119241287): dynamin-3 isoform X1 [K01528; EC 3.6.5.5]
* CTNNB1 (119258501): catenin beta-1 [K02105]
* PIK3R3 (119237093): phosphatidylinositol 3-kinase regulatory subunit gamma isoform X1 [K02649]
* PIK3R2 (119241117): phosphatidylinositol 3-kinase regulatory subunit beta [K02649]
* PIK3R1 (119260810): phosphatidylinositol 3-kinase regulatory subunit alpha isoform X1 [K02649]
* RAC1 (119241672): ras-related C3 botulinum toxin substrate 1 [K04392]
* CDC42 (119237218): cell division control protein 42 homolog isoform X1 [K04393]
* CRK (119230819): C-crk adapter molecule crk [K04438]
* CRKL (119234869): C-crk adapter molecule crk [K04438]
* 119242628: transforming protein RhoA-like [K04513]
* RHOA (119260155): transforming protein RhoA [K04513]
* CLTA (119230510): clathrin light chain A [K04644]
* CLTB (119237249): clathrin light chain B isoform X1 [K04645]
* CLTC (119230599): clathrin heavy chain 1 isoform X2 [K04646]
* CLTCL1 (119234821): clathrin heavy chain 2 isoform X1 [K04646]
* CBL (119240755): E3 ubiquitin-protein ligase CBL [K04707; EC 2.3.2.27]
* MET (119245963): hepatocyte growth factor receptor [K05099; EC 2.7.10.1]
* CDH1 (119248990): cadherin 1, type 1, E-cadherin [K05689]
* CTNNA3 (119234426): catenin alpha-3 [K05691]
* CTNNA1 (119243417): catenin alpha-1 [K05691]
* CTNNA2 (119259116): catenin alpha-2 isoform X8 [K05691]
* ACTG1 (119230923): actin, cytoplasmic 2 [K05692]
* ACTB (119241647): actin, cytoplasmic 1 [K05692]
* VCL (119234233): vinculin isoform X1 [K05700]
* SRC (119233001): proto-oncogene tyrosine-protein kinase Src [K05704; EC 2.7.10.2]
* FN1 (119256180): fibronectin isoform X1 [K05717]
* ITGB1 (119244619): integrin beta-1 [K05719]
* PTK2 (119235583): focal adhesion kinase 1 isoform X1 [K05725; EC 2.7.10.2]
* BCAR1 (119249084): breast cancer anti-estrogen resistance 1 [K05726]
* WASF2 (119237092): actin-binding protein WASF2 [K05748]
* WASF1 (119252773): LOW QUALITY PROTEIN: actin-binding protein WASF1 [K05753]
* ARPC5L (119232813): actin-related protein 2/3 complex subunit 5-like protein [K05754]
* ARPC5 (119241171): actin-related protein 2/3 complex subunit 5 [K05754]
* ARPC4 (119255424): actin-related protein 2/3 complex subunit 4 [K05755]
* 119252418: actin-related protein 2/3 complex subunit 3-like [K05756]
* ARPC1A (119241688): actin-related protein 2/3 complex subunit 1A [K05757]
* ARPC1B (119241689): actin-related protein 2/3 complex subunit 1B [K05757]
* ARPC2 (119256195): actin-related protein 2/3 complex subunit 2 [K05758]
* PXN (119244917): paxillin [K05760]
* CTTN (119249870): src substrate cortactin isoform X1 [K06106]
* HCLS1 (119256813): hematopoietic lineage cell-specific protein [K06106]
* ILK (119255543): integrin-linked protein kinase [K06272; EC 2.7.11.1]
* CAV1 (119245954): caveolin 1 [K06278]
* SHC1 (119235491): SHC-transforming protein 1 isoform X1 [K06279]
* ITGA5 (119248012): integrin alpha-5 [K06484]
* 119246674: Ras homolog gene family, member G [K07863]
* RHOG (119255583): Ras homolog gene family, member G [K07863]
* GAB1 (119233954): GRB2-associated-binding protein 1 [K09593]
* ELMO1 (119244524): engulfment and cell motility protein 1 [K12366]
* CAV2 (119245943): caveolin 2 [K12958]
* CAV3 (119252414): caveolin 3 [K12959]
* DOCK1 (119234129): dedicator of cytokinesis protein 1 [K13708]
* MAD2L2 (119235624): mitotic spindle assembly checkpoint protein MAD2B [K13728]
* ARHGAP10 (119234601): Rho GTPase-activating protein 10 [K13736]
* SEPTIN1 (119241741): septin-1 isoform X2 [K13737]
* CD2AP (119252544): CD2-associated protein [K13738]
* ARHGEF26 (119257900): Rho guanine nucleotide exchange factor 26 [K13744]
* SEPTIN9 (119231916): septin-9 isoform X2 [K16938]
* SEPTIN12 (119242369): septin-12 [K16938]
* SEPTIN8 (119243484): septin-8 isoform X1 [K16939]
* SEPTIN6 (119245934): septin-6 isoform X1 [K16939]
* SEPTIN11 (119260243): septin-11 isoform X1 [K16939]
* SEPTIN2 (119256354): septin-2 [K16942]
* ACTR2 (119259002): actin-related protein 2 isoform X1 [K17260]
* SHC2 (119240463): SHC-transforming protein 2 [K17447]
* SHC3 (119231849): SHC-transforming protein 3 [K17448]
* SHC4 (119238599): SHC-transforming protein 4 isoform X1 [K17449]
* ACTR3B (119249146): actin-related protein 3B isoform X1 [K18584]
* ACTR3 (119255770): actin-related protein 3 isoform X1 [K18584]
* ELMO2 (119236123): engulfment and cell motility protein 2 [K18985]
* ELMO3 (119248942): engulfment and cell motility protein 3 [K19241]
* DNM2 (119240955): dynamin-2 isoform X1 [K23484; EC 3.6.5.5]
* WASL (119246224): LOW QUALITY PROTEIN: actin nucleation-promoting factor WASL [K23612]
